Glutathione biosynthesis in Pisolithus microcarpus 441

Class: Sulfur metabolism. Proteins placed by automatic annotation (unreviewed entries).

Sub-pathway: glutathione from L-cysteine and L-glutamate
Step 1 of 2: glutamate--cysteine ligase (EC 6.3.2.2). Genes: PISMIDRAFT_630175 (A0A0C9YRL8)
  L-cysteine + L-glutamate + ATP = gamma-L-glutamyl-L-cysteine + ADP + phosphate + H(+) [RHEA:13285]
Step 2 of 2: glutathione synthase (EC 6.3.2.3). Genes: PISMIDRAFT_688194 (A0A0C9YBA7)
  gamma-L-glutamyl-L-cysteine + glycine + ATP = glutathione + ADP + phosphate + H(+) [RHEA:13557]

Not placed at a step:
Other members. Genes: PISMIDRAFT_111835 (A0A0C9Z490)
